Tetrahydrobiopterin biosynthesis in Pongo abelii

Class: Cofactor biosynthesis. Proteins placed by automatic annotation (unreviewed entries).

Other members. Genes: PTS (I6L554)
